Organism: Iodidimonas nitroreducens. Proteins placed by automatic annotation (unreviewed entries).

Sub-pathway: UMP from uracil
Step 1 of 1: uracil phosphoribosyltransferase (EC 2.4.2.9). Genes: upp (JCM17846_15530, A0A5A7N6D9)
  UMP + diphosphate = 5-phospho-alpha-D-ribose 1-diphosphate + uracil [RHEA:13017]

Pathway: UMP biosynthesis via salvage pathway (pyrimidine metabolism) in Iodidimonas nitroreducens.
